Organism: Fragaria vesca
Source: MapMan bin assignment (PLAZA 5.0)

Genes assigned to this bin (1):
- FvH4_3g24610

MapMan bin: Vesicle trafficking > endocytic trafficking > ESCRT-mediated sorting > VPS4-VTA1 ESCRT-disassembly complex > ATPase component VPS4/SKD1
Identifier: 22.4.1.4.1
Parent bin: Vesicle trafficking > endocytic trafficking > ESCRT-mediated sorting > VPS4-VTA1 ESCRT-disassembly complex
